IMP biosynthesis via salvage pathway in Melopsittacus undulatus

Class: Purine metabolism. Proteins placed by automatic annotation (unreviewed entries).

Sub-pathway: IMP from AMP
Step 1 of 1: AMP deaminase (EC 3.5.4.6). Genes: ENSMUNG00000005268.2 (A0A8C6J1H4), LOC101876429 (A0A8C6J4E1), LOC101873489 (A0A8C6JFH1)
  AMP + H2O + H(+) = IMP + NH4(+) [RHEA:14777]

Sub-pathway: IMP from hypoxanthine
Step 1 of 1: hypoxanthine phosphoribosyltransferase (EC 2.4.2.8). Genes: LOC101877186 (A0A8C6J4V1)
  IMP + diphosphate = hypoxanthine + 5-phospho-alpha-D-ribose 1-diphosphate [RHEA:17973]
Step 1 of 1: hypoxanthine phosphoribosyltransferase (EC 2.4.2.8). Genes: LOC101871296 (A0A8C6JXX8), LOC101876169 (A0A8C6NCZ4)
  IMP + diphosphate = hypoxanthine + 5-phospho-alpha-D-ribose 1-diphosphate [RHEA:17973]
  GMP + diphosphate = guanine + 5-phospho-alpha-D-ribose 1-diphosphate [RHEA:25424]
Step 1 of 1: hypoxanthine phosphoribosyltransferase (EC 2.4.2.8). Genes: LOC101871296 (A0A8C6JXK4)
  GMP + diphosphate = guanine + 5-phospho-alpha-D-ribose 1-diphosphate [RHEA:25424]
  IMP + diphosphate = hypoxanthine + 5-phospho-alpha-D-ribose 1-diphosphate [RHEA:17973]

Not placed at a step:
Other members. Genes: LOC101876429 (A0A8C6J6U0)
